Organism: Quercus lobata
Source: MapMan bin assignment (PLAZA 5.0)

Genes assigned to this bin (2):
- LOC115975268 (sulfite reductase [ferredoxin], chloroplastic-like)
- LOC115975339 (sulfite reductase [ferredoxin], chloroplastic-like)

MapMan bin: Nutrient uptake > sulfur assimilation > sulfate assimilation > Fd-dependent sulfite reductase (SIR)
Identifier: 25.2.1.4
Parent bin: Nutrient uptake > sulfur assimilation > sulfate assimilation
